# Protein translocation > nucleus > nucleocytoplasmic transport > nuclear pore complex (NPC) > nuclear basket > nucleoporin (NUP50)

Organism: Punica granatum
Source: MapMan bin assignment (PLAZA 5.0)

Genes assigned to this bin (1):
- PGR102G2609

Identifier: 23.5.1.1.5.1
Parent bin: Protein translocation > nucleus > nucleocytoplasmic transport > nuclear pore complex (NPC) > nuclear basket
